Transport, extracellular in Rhodococcus erythropolis BG43 (part 2 of 2)
Subsystem of AGORA2 Rhodococcus erythropolis BG43, a genome-scale metabolic model of Rhodococcus erythropolis BG43, version 2.01. It holds 161 reactions and 160 genes.

75. Transport of Glycylleucine by the Apical Pept1 Amino Acid Transporters (GLYLEUPEPT1tc)
   Glycylleucine [extracellular space] + H+ [extracellular space] => Glycylleucine [cytosol] + H+ [cytosol]
   Genes: (Rhodococcus_erythropolis_BG43__.RAST.CDS.546 or Rhodococcus_erythropolis_BG43__.RAST.CDS.3114 or Rhodococcus_erythropolis_BG43__.RAST.CDS.4928 or Rhodococcus_erythropolis_BG43__.RAST.CDS.64 or Rhodococcus_erythropolis_BG43__.RAST.CDS.902) or (Rhodococcus_erythropolis_BG43__.RAST.CDS.903 or Rhodococcus_erythropolis_BG43__.RAST.CDS.547 or Rhodococcus_erythropolis_BG43__.RAST.CDS.63 or Rhodococcus_erythropolis_BG43__.RAST.CDS.971) or (Rhodococcus_erythropolis_BG43__.RAST.CDS.60 or Rhodococcus_erythropolis_BG43__.RAST.CDS.55 or Rhodococcus_erythropolis_BG43__.RAST.CDS.550 or Rhodococcus_erythropolis_BG43__.RAST.CDS.4647 or Rhodococcus_erythropolis_BG43__.RAST.CDS.1689 or Rhodococcus_erythropolis_BG43__.RAST.CDS.4584 or Rhodococcus_erythropolis_BG43__.RAST.CDS.521) or (Rhodococcus_erythropolis_BG43__.RAST.CDS.905 or Rhodococcus_erythropolis_BG43__.RAST.CDS.598 or Rhodococcus_erythropolis_BG43__.RAST.CDS.4925 or Rhodococcus_erythropolis_BG43__.RAST.CDS.4924 or Rhodococcus_erythropolis_BG43__.RAST.CDS.2792 or Rhodococcus_erythropolis_BG43__.RAST.CDS.1210 or Rhodococcus_erythropolis_BG43__.RAST.CDS.3905 or Rhodococcus_erythropolis_BG43__.RAST.CDS.985)
   MetaNetX MNXR100350

76. Glycyl-L-methionine transport via ABC system (GLYMETabc)
   ATP [cytosol] + Glycyl-L-methionine [extracellular space] + H2O [cytosol] => ADP [cytosol] + Glycyl-L-methionine [cytosol] + H+ [cytosol] + phosphate [cytosol]
   Genes: (Rhodococcus_erythropolis_BG43__.RAST.CDS.902 or Rhodococcus_erythropolis_BG43__.RAST.CDS.64 or Rhodococcus_erythropolis_BG43__.RAST.CDS.546 or Rhodococcus_erythropolis_BG43__.RAST.CDS.3114 or Rhodococcus_erythropolis_BG43__.RAST.CDS.4928) or (Rhodococcus_erythropolis_BG43__.RAST.CDS.63 or Rhodococcus_erythropolis_BG43__.RAST.CDS.903 or Rhodococcus_erythropolis_BG43__.RAST.CDS.547 or Rhodococcus_erythropolis_BG43__.RAST.CDS.971) or (Rhodococcus_erythropolis_BG43__.RAST.CDS.550 or Rhodococcus_erythropolis_BG43__.RAST.CDS.4647 or Rhodococcus_erythropolis_BG43__.RAST.CDS.55 or Rhodococcus_erythropolis_BG43__.RAST.CDS.60 or Rhodococcus_erythropolis_BG43__.RAST.CDS.521 or Rhodococcus_erythropolis_BG43__.RAST.CDS.4584 or Rhodococcus_erythropolis_BG43__.RAST.CDS.1689) or (Rhodococcus_erythropolis_BG43__.RAST.CDS.905 or Rhodococcus_erythropolis_BG43__.RAST.CDS.598 or Rhodococcus_erythropolis_BG43__.RAST.CDS.2792 or Rhodococcus_erythropolis_BG43__.RAST.CDS.1210 or Rhodococcus_erythropolis_BG43__.RAST.CDS.4924 or Rhodococcus_erythropolis_BG43__.RAST.CDS.4925 or Rhodococcus_erythropolis_BG43__.RAST.CDS.985 or Rhodococcus_erythropolis_BG43__.RAST.CDS.3905)
   MetaNetX MNXR66730

77. Glycyl-L-phenylalanine transport via ABC system (GLYPHEabc)
   ATP [cytosol] + Glycylphenylalanine [extracellular space] + H2O [cytosol] => ADP [cytosol] + Glycylphenylalanine [cytosol] + H+ [cytosol] + phosphate [cytosol]
   Genes: (Rhodococcus_erythropolis_BG43__.RAST.CDS.902 or Rhodococcus_erythropolis_BG43__.RAST.CDS.64 or Rhodococcus_erythropolis_BG43__.RAST.CDS.546 or Rhodococcus_erythropolis_BG43__.RAST.CDS.3114 or Rhodococcus_erythropolis_BG43__.RAST.CDS.4928) or (Rhodococcus_erythropolis_BG43__.RAST.CDS.971 or Rhodococcus_erythropolis_BG43__.RAST.CDS.903 or Rhodococcus_erythropolis_BG43__.RAST.CDS.547 or Rhodococcus_erythropolis_BG43__.RAST.CDS.63) or (Rhodococcus_erythropolis_BG43__.RAST.CDS.521 or Rhodococcus_erythropolis_BG43__.RAST.CDS.1689 or Rhodococcus_erythropolis_BG43__.RAST.CDS.4584 or Rhodococcus_erythropolis_BG43__.RAST.CDS.550 or Rhodococcus_erythropolis_BG43__.RAST.CDS.4647 or Rhodococcus_erythropolis_BG43__.RAST.CDS.60 or Rhodococcus_erythropolis_BG43__.RAST.CDS.55) or (Rhodococcus_erythropolis_BG43__.RAST.CDS.4925 or Rhodococcus_erythropolis_BG43__.RAST.CDS.4924 or Rhodococcus_erythropolis_BG43__.RAST.CDS.1210 or Rhodococcus_erythropolis_BG43__.RAST.CDS.2792 or Rhodococcus_erythropolis_BG43__.RAST.CDS.3905 or Rhodococcus_erythropolis_BG43__.RAST.CDS.985 or Rhodococcus_erythropolis_BG43__.RAST.CDS.905 or Rhodococcus_erythropolis_BG43__.RAST.CDS.598)
   MetaNetX MNXR29610

78. Glycyl-L-proline transport via ABC system (GLYPROabc)
   ATP [cytosol] + Glycylproline [extracellular space] + H2O [cytosol] => ADP [cytosol] + Glycylproline [cytosol] + H+ [cytosol] + phosphate [cytosol]
   Genes: (Rhodococcus_erythropolis_BG43__.RAST.CDS.546 or Rhodococcus_erythropolis_BG43__.RAST.CDS.4928 or Rhodococcus_erythropolis_BG43__.RAST.CDS.3114 or Rhodococcus_erythropolis_BG43__.RAST.CDS.64 or Rhodococcus_erythropolis_BG43__.RAST.CDS.902) or (Rhodococcus_erythropolis_BG43__.RAST.CDS.971 or Rhodococcus_erythropolis_BG43__.RAST.CDS.63 or Rhodococcus_erythropolis_BG43__.RAST.CDS.903 or Rhodococcus_erythropolis_BG43__.RAST.CDS.547) or (Rhodococcus_erythropolis_BG43__.RAST.CDS.521 or Rhodococcus_erythropolis_BG43__.RAST.CDS.4584 or Rhodococcus_erythropolis_BG43__.RAST.CDS.1689 or Rhodococcus_erythropolis_BG43__.RAST.CDS.4647 or Rhodococcus_erythropolis_BG43__.RAST.CDS.550 or Rhodococcus_erythropolis_BG43__.RAST.CDS.55 or Rhodococcus_erythropolis_BG43__.RAST.CDS.60) or (Rhodococcus_erythropolis_BG43__.RAST.CDS.905 or Rhodococcus_erythropolis_BG43__.RAST.CDS.598 or Rhodococcus_erythropolis_BG43__.RAST.CDS.4925 or Rhodococcus_erythropolis_BG43__.RAST.CDS.4924 or Rhodococcus_erythropolis_BG43__.RAST.CDS.1210 or Rhodococcus_erythropolis_BG43__.RAST.CDS.2792 or Rhodococcus_erythropolis_BG43__.RAST.CDS.3905 or Rhodococcus_erythropolis_BG43__.RAST.CDS.985)
   MetaNetX MNXR27780

79. Glycyl-L-tyrosine transport via ABC system (GLYTYRabc)
   ATP [cytosol] + Glycyl-L-tyrosine [extracellular space] + H2O [cytosol] => ADP [cytosol] + Glycyl-L-tyrosine [cytosol] + H+ [cytosol] + phosphate [cytosol]
   Genes: (Rhodococcus_erythropolis_BG43__.RAST.CDS.546 or Rhodococcus_erythropolis_BG43__.RAST.CDS.3114 or Rhodococcus_erythropolis_BG43__.RAST.CDS.4928 or Rhodococcus_erythropolis_BG43__.RAST.CDS.64 or Rhodococcus_erythropolis_BG43__.RAST.CDS.902) or (Rhodococcus_erythropolis_BG43__.RAST.CDS.971 or Rhodococcus_erythropolis_BG43__.RAST.CDS.63 or Rhodococcus_erythropolis_BG43__.RAST.CDS.903 or Rhodococcus_erythropolis_BG43__.RAST.CDS.547) or (Rhodococcus_erythropolis_BG43__.RAST.CDS.550 or Rhodococcus_erythropolis_BG43__.RAST.CDS.4647 or Rhodococcus_erythropolis_BG43__.RAST.CDS.60 or Rhodococcus_erythropolis_BG43__.RAST.CDS.55 or Rhodococcus_erythropolis_BG43__.RAST.CDS.521 or Rhodococcus_erythropolis_BG43__.RAST.CDS.1689 or Rhodococcus_erythropolis_BG43__.RAST.CDS.4584) or (Rhodococcus_erythropolis_BG43__.RAST.CDS.4925 or Rhodococcus_erythropolis_BG43__.RAST.CDS.4924 or Rhodococcus_erythropolis_BG43__.RAST.CDS.2792 or Rhodococcus_erythropolis_BG43__.RAST.CDS.1210 or Rhodococcus_erythropolis_BG43__.RAST.CDS.3905 or Rhodococcus_erythropolis_BG43__.RAST.CDS.985 or Rhodococcus_erythropolis_BG43__.RAST.CDS.905 or Rhodococcus_erythropolis_BG43__.RAST.CDS.598)
   MetaNetX MNXR29611

80. Glycine Reversible Transport via Proton Symport (GLYt2r)
   Glycine [extracellular space] + H+ [extracellular space] <=> Glycine [cytosol] + H+ [cytosol]
   Genes: Rhodococcus_erythropolis_BG43__.RAST.CDS.4340
   MetaNetX MNXR100368

81. H2O Transport via Diffusion (H2Ot)
   H2O [extracellular space] <=> H2O [cytosol]
   MetaNetX MNXR98641

82. Heme transport via ABC system (HEMEti), EC 3.6.3.41
   ATP [cytosol] + H2O [cytosol] + Protoheme [extracellular space] => ADP [cytosol] + H+ [cytosol] + Protoheme [cytosol] + phosphate [cytosol]
   MetaNetX MNXR76153

83. hexanesulfonate transport via ABC system (HEXSabc)
   ATP [cytosol] + H2O [cytosol] + hexanesulfonate [extracellular space] => ADP [cytosol] + H+ [cytosol] + hexanesulfonate [cytosol] + phosphate [cytosol]
   Genes: (Rhodococcus_erythropolis_BG43__.RAST.CDS.5779 or Rhodococcus_erythropolis_BG43__.RAST.CDS.5750 or Rhodococcus_erythropolis_BG43__.RAST.CDS.5847) and (Rhodococcus_erythropolis_BG43__.RAST.CDS.5778 or Rhodococcus_erythropolis_BG43__.RAST.CDS.5858 or Rhodococcus_erythropolis_BG43__.RAST.CDS.5846) and Rhodococcus_erythropolis_BG43__.RAST.CDS.5852
   MetaNetX MNXR79916

84. Mercury (Hg+2) ABC transporter (HG2abc)
   ATP [cytosol] + H2O [cytosol] + Hg2+ [cytosol] => ADP [cytosol] + H+ [cytosol] + Hg2+ [extracellular space] + phosphate [cytosol]
   Genes: Rhodococcus_erythropolis_BG43__.RAST.CDS.4225 or Rhodococcus_erythropolis_BG43__.RAST.CDS.1019
   MetaNetX MNXR2956

85. Hypoxanthine Transport (HYXNt)
   Hypoxanthine [extracellular space] <=> Hypoxanthine [cytosol]
   Genes: Rhodococcus_erythropolis_BG43__.RAST.CDS.4495
   MetaNetX MNXR100749

86. L-isoleucine transport via ABC system (ILEabc)
   ATP [cytosol] + H2O [cytosol] + L-isoleucine [extracellular space] => ADP [cytosol] + H+ [cytosol] + L-isoleucine [cytosol] + phosphate [cytosol]
   Genes: (Rhodococcus_erythropolis_BG43__.RAST.CDS.1591 or Rhodococcus_erythropolis_BG43__.RAST.CDS.4359 or Rhodococcus_erythropolis_BG43__.RAST.CDS.1725 or Rhodococcus_erythropolis_BG43__.RAST.CDS.3200) or (Rhodococcus_erythropolis_BG43__.RAST.CDS.3201 or Rhodococcus_erythropolis_BG43__.RAST.CDS.1587) or Rhodococcus_erythropolis_BG43__.RAST.CDS.4357 or (Rhodococcus_erythropolis_BG43__.RAST.CDS.1368 or Rhodococcus_erythropolis_BG43__.RAST.CDS.3199 or Rhodococcus_erythropolis_BG43__.RAST.CDS.1590 or Rhodococcus_erythropolis_BG43__.RAST.CDS.4360 or Rhodococcus_erythropolis_BG43__.RAST.CDS.1724) or (Rhodococcus_erythropolis_BG43__.RAST.CDS.3197 or Rhodococcus_erythropolis_BG43__.RAST.CDS.4358 or Rhodococcus_erythropolis_BG43__.RAST.CDS.1588)
   MetaNetX MNXR3094

87. L-isoleucine reversible transport via proton symport (ILEt2r)
   H+ [extracellular space] + L-isoleucine [extracellular space] <=> H+ [cytosol] + L-isoleucine [cytosol]
   Genes: Rhodococcus_erythropolis_BG43__.RAST.CDS.4548
   MetaNetX MNXR3095

88. Inulin import through ABC transport system (INULINabc)
   ATP [cytosol] + H2O [cytosol] + Chicory inulin [extracellular space] => ADP [cytosol] + H+ [cytosol] + Chicory inulin [cytosol] + phosphate [cytosol]

89. isethionate transport via ABC system (ISETACabc)
   ATP [cytosol] + H2O [cytosol] + Isethionic acid [extracellular space] => ADP [cytosol] + H+ [cytosol] + Isethionic acid [cytosol] + phosphate [cytosol]
   Genes: (Rhodococcus_erythropolis_BG43__.RAST.CDS.5846 or Rhodococcus_erythropolis_BG43__.RAST.CDS.5858 or Rhodococcus_erythropolis_BG43__.RAST.CDS.5778) and Rhodococcus_erythropolis_BG43__.RAST.CDS.5852 and (Rhodococcus_erythropolis_BG43__.RAST.CDS.5847 or Rhodococcus_erythropolis_BG43__.RAST.CDS.5750 or Rhodococcus_erythropolis_BG43__.RAST.CDS.5779)
   MetaNetX MNXR3136

90. L-cysteate transport via ABC system (LCYSTabc)
   L-cysteate(1-) [extracellular space] + ATP [cytosol] + H2O [cytosol] => L-cysteate(1-) [cytosol] + ADP [cytosol] + H+ [cytosol] + phosphate [cytosol]
   Genes: (Rhodococcus_erythropolis_BG43__.RAST.CDS.5858 or Rhodococcus_erythropolis_BG43__.RAST.CDS.5846 or Rhodococcus_erythropolis_BG43__.RAST.CDS.5778) and Rhodococcus_erythropolis_BG43__.RAST.CDS.5852 and (Rhodococcus_erythropolis_BG43__.RAST.CDS.5750 or Rhodococcus_erythropolis_BG43__.RAST.CDS.5779 or Rhodococcus_erythropolis_BG43__.RAST.CDS.5847)
   MetaNetX MNXR27800

91. L-leucine transport via ABC system (LEUabc)
   ATP [cytosol] + H2O [cytosol] + L-leucine [extracellular space] => ADP [cytosol] + H+ [cytosol] + L-leucine [cytosol] + phosphate [cytosol]
   Genes: (Rhodococcus_erythropolis_BG43__.RAST.CDS.1591 or Rhodococcus_erythropolis_BG43__.RAST.CDS.4359 or Rhodococcus_erythropolis_BG43__.RAST.CDS.1725 or Rhodococcus_erythropolis_BG43__.RAST.CDS.3200) or (Rhodococcus_erythropolis_BG43__.RAST.CDS.1587 or Rhodococcus_erythropolis_BG43__.RAST.CDS.3201) or Rhodococcus_erythropolis_BG43__.RAST.CDS.4357 or (Rhodococcus_erythropolis_BG43__.RAST.CDS.1368 or Rhodococcus_erythropolis_BG43__.RAST.CDS.4360 or Rhodococcus_erythropolis_BG43__.RAST.CDS.1724 or Rhodococcus_erythropolis_BG43__.RAST.CDS.3199 or Rhodococcus_erythropolis_BG43__.RAST.CDS.1590) or (Rhodococcus_erythropolis_BG43__.RAST.CDS.3197 or Rhodococcus_erythropolis_BG43__.RAST.CDS.4358 or Rhodococcus_erythropolis_BG43__.RAST.CDS.1588)
   MetaNetX MNXR3222

92. L-leucine reversible transport via proton symport (LEUt2r)
   H+ [extracellular space] + L-leucine [extracellular space] <=> H+ [cytosol] + L-leucine [cytosol]
   Genes: Rhodococcus_erythropolis_BG43__.RAST.CDS.4548
   MetaNetX MNXR3223

93. L-lysine transport out via proton antiport reversible (LYSt3r)
   H+ [extracellular space] + L-lysine [cytosol] <=> H+ [cytosol] + L-lysine [extracellular space]
   Genes: Rhodococcus_erythropolis_BG43__.RAST.CDS.5510
   MetaNetX MNXR3355

94. L-Lactate Reversible Transport via Proton Symport (L_LACt2r)
   H+ [extracellular space] + L-lactate [extracellular space] <=> H+ [cytosol] + L-lactate [cytosol]
   MetaNetX MNXR101277

95. na1[c]/malate symporter (MALNAt)
   L-malate [extracellular space] + Sodium [extracellular space] <=> L-malate [cytosol] + Sodium [cytosol]
   Genes: Rhodococcus_erythropolis_BG43__.RAST.CDS.5460
   MetaNetX MNXR27594

96. L-malate reversible transport via proton symport (MALt2r)
   H+ [extracellular space] + L-malate [extracellular space] <=> H+ [cytosol] + L-malate [cytosol]
   Genes: Rhodococcus_erythropolis_BG43__.RAST.CDS.5460
   MetaNetX MNXR3409

97. maltohexaose transport via ABC system (MALTHXabc)
   ATP [cytosol] + H2O [cytosol] + Maltohexaose [extracellular space] => ADP [cytosol] + H+ [cytosol] + Maltohexaose [cytosol] + phosphate [cytosol]
   Genes: Rhodococcus_erythropolis_BG43__.RAST.CDS.5894 or Rhodococcus_erythropolis_BG43__.RAST.CDS.5893 or Rhodococcus_erythropolis_BG43__.RAST.CDS.5895
   MetaNetX MNXR55687

98. Maltotriose transport via ABC system (MALTTRabc), EC 3.6.3
   ATP [cytosol] + H2O [cytosol] + maltotriose [extracellular space] => ADP [cytosol] + H+ [cytosol] + maltotriose [cytosol] + phosphate [cytosol]
   Genes: Rhodococcus_erythropolis_BG43__.RAST.CDS.5894 and Rhodococcus_erythropolis_BG43__.RAST.CDS.5893 and Rhodococcus_erythropolis_BG43__.RAST.CDS.5895 and unknown gene
   MetaNetX MNXR55689

99. maltose transport via ABC system (MALTabc), EC 3.6.3.19
   ATP [cytosol] + H2O [cytosol] + Maltose [extracellular space] => ADP [cytosol] + H+ [cytosol] + Maltose [cytosol] + phosphate [cytosol]
   Genes: Rhodococcus_erythropolis_BG43__.RAST.CDS.5894 and Rhodococcus_erythropolis_BG43__.RAST.CDS.5893 and Rhodococcus_erythropolis_BG43__.RAST.CDS.5895
   MetaNetX MNXR3403

100. maltose transport via PEP:Pyr PTS (MALTpts)
   Maltose [extracellular space] + Phosphoenolpyruvate [cytosol] => Maltose 6-phosphate [cytosol] + Pyruvate [cytosol]
   Genes: unknown genes and Rhodococcus_erythropolis_BG43__.RAST.CDS.3803 and (Rhodococcus_erythropolis_BG43__.RAST.CDS.3802 or Rhodococcus_erythropolis_BG43__.RAST.CDS.2669)
   MetaNetX MNXR3404

101. L-methionyl-L-alanine transport via ABC system (METALAabc)
   ATP [cytosol] + H2O [cytosol] + L-methionyl-L-alanine [extracellular space] => ADP [cytosol] + H+ [cytosol] + L-methionyl-L-alanine [cytosol] + phosphate [cytosol]
   Genes: (Rhodococcus_erythropolis_BG43__.RAST.CDS.902 or Rhodococcus_erythropolis_BG43__.RAST.CDS.64 or Rhodococcus_erythropolis_BG43__.RAST.CDS.3114 or Rhodococcus_erythropolis_BG43__.RAST.CDS.4928 or Rhodococcus_erythropolis_BG43__.RAST.CDS.546) or (Rhodococcus_erythropolis_BG43__.RAST.CDS.903 or Rhodococcus_erythropolis_BG43__.RAST.CDS.547 or Rhodococcus_erythropolis_BG43__.RAST.CDS.63 or Rhodococcus_erythropolis_BG43__.RAST.CDS.971) or (Rhodococcus_erythropolis_BG43__.RAST.CDS.550 or Rhodococcus_erythropolis_BG43__.RAST.CDS.4647 or Rhodococcus_erythropolis_BG43__.RAST.CDS.55 or Rhodococcus_erythropolis_BG43__.RAST.CDS.60 or Rhodococcus_erythropolis_BG43__.RAST.CDS.521 or Rhodococcus_erythropolis_BG43__.RAST.CDS.4584 or Rhodococcus_erythropolis_BG43__.RAST.CDS.1689) or (Rhodococcus_erythropolis_BG43__.RAST.CDS.905 or Rhodococcus_erythropolis_BG43__.RAST.CDS.598 or Rhodococcus_erythropolis_BG43__.RAST.CDS.4925 or Rhodococcus_erythropolis_BG43__.RAST.CDS.4924 or Rhodococcus_erythropolis_BG43__.RAST.CDS.1210 or Rhodococcus_erythropolis_BG43__.RAST.CDS.2792 or Rhodococcus_erythropolis_BG43__.RAST.CDS.3905 or Rhodococcus_erythropolis_BG43__.RAST.CDS.985)
   MetaNetX MNXR79907

102. D-methionine transport via ABC system (METDabc)
   ATP [cytosol] + H2O [cytosol] + D-Methionine [extracellular space] => ADP [cytosol] + H+ [cytosol] + D-Methionine [cytosol] + phosphate [cytosol]
   Genes: Rhodococcus_erythropolis_BG43__.RAST.CDS.5012 and unknown gene and Rhodococcus_erythropolis_BG43__.RAST.CDS.5010
   MetaNetX MNXR3489

103. L-methionine S-oxide transport via ABC system (METSOX1abc)
   ATP [cytosol] + H2O [cytosol] + L-Methionine Sulfoxide [extracellular space] => ADP [cytosol] + H+ [cytosol] + L-Methionine Sulfoxide [cytosol] + phosphate [cytosol]
   Genes: Rhodococcus_erythropolis_BG43__.RAST.CDS.5012 and unknown gene and Rhodococcus_erythropolis_BG43__.RAST.CDS.5010
   MetaNetX MNXR3496

104. L-methionine R-oxide transport via ABC system (METSOX2abc)
   ATP [cytosol] + H2O [cytosol] + L-methionine-R-sulfoxide [extracellular space] => ADP [cytosol] + H+ [cytosol] + L-methionine-R-sulfoxide [cytosol] + phosphate [cytosol]
   Genes: Rhodococcus_erythropolis_BG43__.RAST.CDS.5012 and Rhodococcus_erythropolis_BG43__.RAST.CDS.5010 and unknown gene
   MetaNetX MNXR27805

105. L-methionine transport via ABC system (METabc)
   ATP [cytosol] + H2O [cytosol] + L-methionine [extracellular space] => ADP [cytosol] + H+ [cytosol] + L-methionine [cytosol] + phosphate [cytosol]
   Genes: Rhodococcus_erythropolis_BG43__.RAST.CDS.5012 and Rhodococcus_erythropolis_BG43__.RAST.CDS.5010 and unknown gene
   MetaNetX MNXR3503

106. mannitol transport via PEP:Pyr PTS (MNLpts)
   D-Mannitol [extracellular space] + Phosphoenolpyruvate [cytosol] => D-Mannitol 1-phosphate [cytosol] + Pyruvate [cytosol]
   Genes: unknown genes and (Rhodococcus_erythropolis_BG43__.RAST.CDS.2669 or Rhodococcus_erythropolis_BG43__.RAST.CDS.3802) and Rhodococcus_erythropolis_BG43__.RAST.CDS.3803
   MetaNetX MNXR38088

107. manganese transport via ABC system (MNabc), EC 3.6.3.35
   ATP [cytosol] + H2O [cytosol] + Mn2+ [extracellular space] => ADP [cytosol] + H+ [cytosol] + Mn2+ [cytosol] + phosphate [cytosol]
   Genes: Rhodococcus_erythropolis_BG43__.RAST.CDS.5943 and Rhodococcus_erythropolis_BG43__.RAST.CDS.5944 and unknown gene and Rhodococcus_erythropolis_BG43__.RAST.CDS.5945
   MetaNetX MNXR19986

108. manganese transport in via proton symport (MNt2)
   H+ [extracellular space] + Mn2+ [extracellular space] => H+ [cytosol] + Mn2+ [cytosol]
   Genes: Rhodococcus_erythropolis_BG43__.RAST.CDS.5090
   MetaNetX MNXR69476

109. MOPS transport via ABC system (MOPSabc)
   ATP [cytosol] + H2O [cytosol] + 3-(n-Morpholino)Propanesulfonic Acid [extracellular space] => ADP [cytosol] + H+ [cytosol] + 3-(n-Morpholino)Propanesulfonic Acid [cytosol] + phosphate [cytosol]
   Genes: (Rhodococcus_erythropolis_BG43__.RAST.CDS.5779 or Rhodococcus_erythropolis_BG43__.RAST.CDS.5750 or Rhodococcus_erythropolis_BG43__.RAST.CDS.5847) and (Rhodococcus_erythropolis_BG43__.RAST.CDS.5846 or Rhodococcus_erythropolis_BG43__.RAST.CDS.5858 or Rhodococcus_erythropolis_BG43__.RAST.CDS.5778) and Rhodococcus_erythropolis_BG43__.RAST.CDS.5852
   MetaNetX MNXR79918

110. methanesulfonate transport via ABC system (periplasm) (MSO3abc)
   ATP [cytosol] + H2O [cytosol] + methanesulfonate [extracellular space] => ADP [cytosol] + H+ [cytosol] + methanesulfonate [cytosol] + phosphate [cytosol]
   Genes: (Rhodococcus_erythropolis_BG43__.RAST.CDS.5779 or Rhodococcus_erythropolis_BG43__.RAST.CDS.5750 or Rhodococcus_erythropolis_BG43__.RAST.CDS.5847) and (Rhodococcus_erythropolis_BG43__.RAST.CDS.5778 or Rhodococcus_erythropolis_BG43__.RAST.CDS.5858 or Rhodococcus_erythropolis_BG43__.RAST.CDS.5846) and Rhodococcus_erythropolis_BG43__.RAST.CDS.5852
   MetaNetX MNXR3635

111. sodium transport out via proton antiport (NAt3)
   H+ [extracellular space] + Sodium [cytosol] => H+ [cytosol] + Sodium [extracellular space]
   Genes: (Rhodococcus_erythropolis_BG43__.RAST.CDS.511 or Rhodococcus_erythropolis_BG43__.RAST.CDS.6545) or (Rhodococcus_erythropolis_BG43__.RAST.CDS.319 or Rhodococcus_erythropolis_BG43__.RAST.CDS.4402 or Rhodococcus_erythropolis_BG43__.RAST.CDS.59 or Rhodococcus_erythropolis_BG43__.RAST.CDS.5636) or (unknown gene and (Rhodococcus_erythropolis_BG43__.RAST.CDS.59 or Rhodococcus_erythropolis_BG43__.RAST.CDS.5636 or Rhodococcus_erythropolis_BG43__.RAST.CDS.319 or Rhodococcus_erythropolis_BG43__.RAST.CDS.4402))

112. Transport of Ammonium ion (NH4tb), EC 3.2.1.18
   Ammonium [extracellular space] <=> Ammonium [cytosol]
   MetaNetX MNXR82602

113. nickel transport via ABC system (NIabc), EC 3.6.3.24
   ATP [cytosol] + H2O [cytosol] + nickel [extracellular space] => ADP [cytosol] + H+ [cytosol] + nickel [cytosol] + phosphate [cytosol]
   Genes: Rhodococcus_erythropolis_BG43__.RAST.CDS.4549
   MetaNetX MNXR19978

114. nitrite transport in via proton symport, reversible (NO2t2r)
   H+ [extracellular space] + Nitrite [extracellular space] <=> H+ [cytosol] + Nitrite [cytosol]
   Genes: Rhodococcus_erythropolis_BG43__.RAST.CDS.2222 or Rhodococcus_erythropolis_BG43__.RAST.CDS.23
   MetaNetX MNXR101984

115. nitrate transport in via proton symport (NO3t2)
   H+ [extracellular space] + Nitrate [extracellular space] => H+ [cytosol] + Nitrate [cytosol]
   Genes: Rhodococcus_erythropolis_BG43__.RAST.CDS.23 or Rhodococcus_erythropolis_BG43__.RAST.CDS.2222
   MetaNetX MNXR3846

116. O2 transport in via diffusion (O2t5i)
   O2 [extracellular space] => O2 [cytosol]

117. Octadecanoate transport via proton symport (OCDCAt2)
   H+ [extracellular space] + octadecanoate (n-C18:0) [extracellular space] => H+ [cytosol] + octadecanoate (n-C18:0) [cytosol]
   MetaNetX MNXR3943

118. Oxalate secretion by diffusion (OXAte)
   oxalate(2-) [cytosol] => oxalate(2-) [extracellular space]

119. phenylacetate transport in via proton symporter (PACt2r)
   H+ [extracellular space] + phenylacetate [extracellular space] <=> H+ [cytosol] + phenylacetate [cytosol]

120. Lead (Pb+2) ABC transporter (PBt)
   ATP [cytosol] + H2O [cytosol] + Lead [cytosol] => ADP [cytosol] + H+ [cytosol] + Lead [extracellular space] + phosphate [cytosol]
   Genes: Rhodococcus_erythropolis_BG43__.RAST.CDS.1019 or Rhodococcus_erythropolis_BG43__.RAST.CDS.4225
   MetaNetX MNXR94339

121. L-phenylalanine reversible transport via proton symport (PHEt2r)
   H+ [extracellular space] + L-phenylalanine [extracellular space] <=> H+ [cytosol] + L-phenylalanine [cytosol]
   Genes: Rhodococcus_erythropolis_BG43__.RAST.CDS.4024 and Rhodococcus_erythropolis_BG43__.RAST.CDS.5385
   MetaNetX MNXR29122

122. phosphate transport via ABC system (PIabc), EC 3.6.3.27
   ATP [cytosol] + H2O [cytosol] + phosphate [extracellular space] => ADP [cytosol] + H+ [cytosol] + 2 phosphate [cytosol]
   Genes: Rhodococcus_erythropolis_BG43__.RAST.CDS.4743 and Rhodococcus_erythropolis_BG43__.RAST.CDS.4744 and Rhodococcus_erythropolis_BG43__.RAST.CDS.4745 and Rhodococcus_erythropolis_BG43__.RAST.CDS.4746
   MetaNetX MNXR4293

123. Transport of Orthophosphate (PIt6b), EC 3.2.1.18
   H+ [extracellular space] + phosphate [extracellular space] <=> H+ [cytosol] + phosphate [cytosol]
   Genes: Rhodococcus_erythropolis_BG43__.RAST.CDS.1721 or Rhodococcus_erythropolis_BG43__.RAST.CDS.3463
   MetaNetX MNXR4295

124. Propionate transport via proton symport reversible (PPAt2r)
   H+ [cytosol] + Propionate [cytosol] <=> H+ [extracellular space] + Propionate [extracellular space]

125. Diphosphate export via proton symport (PPIt2e)
   H+ [cytosol] + Diphosphate [cytosol] => H+ [extracellular space] + Diphosphate [extracellular space]
   Genes: Rhodococcus_erythropolis_BG43__.RAST.CDS.1721 or Rhodococcus_erythropolis_BG43__.RAST.CDS.3463
   MetaNetX MNXR29077

126. Transport of Proline via Pat4 (PROPAT4te)
   L-proline [extracellular space] <=> L-proline [cytosol]
   Genes: Rhodococcus_erythropolis_BG43__.RAST.CDS.3620 or Rhodococcus_erythropolis_BG43__.RAST.CDS.1185 or Rhodococcus_erythropolis_BG43__.RAST.CDS.822
   MetaNetX MNXR4457

127. L-proline transport via ABC system (PROabc)
   ATP [cytosol] + H2O [cytosol] + L-proline [extracellular space] => ADP [cytosol] + H+ [cytosol] + phosphate [cytosol] + L-proline [cytosol]
   Genes: (Rhodococcus_erythropolis_BG43__.RAST.CDS.4846 or Rhodococcus_erythropolis_BG43__.RAST.CDS.3980) or Rhodococcus_erythropolis_BG43__.RAST.CDS.3979
   MetaNetX MNXR4453

128. L proline transport in via proton symport (PROt2)
   H+ [extracellular space] + L-proline [extracellular space] => H+ [cytosol] + L-proline [cytosol]
   Genes: Rhodococcus_erythropolis_BG43__.RAST.CDS.1185 or Rhodococcus_erythropolis_BG43__.RAST.CDS.822 or Rhodococcus_erythropolis_BG43__.RAST.CDS.3620

129. riboflavin transport in via proton symport reversible (RIBFLVt2r)
   H+ [extracellular space] + Riboflavin [extracellular space] <=> H+ [cytosol] + Riboflavin [cytosol]
   MetaNetX MNXR4624

130. salicin transport via PEP:Pyr PTS (SALCpts)
   Phosphoenolpyruvate [cytosol] + Salicin [extracellular space] => Pyruvate [cytosol] + Salicin 6-phosphate [cytosol]
   Genes: unknown genes and (Rhodococcus_erythropolis_BG43__.RAST.CDS.2669 or Rhodococcus_erythropolis_BG43__.RAST.CDS.3802) and Rhodococcus_erythropolis_BG43__.RAST.CDS.3803 and unknown gene
   MetaNetX MNXR55898

131. D sorbitol transport via PEPPyr PTS (SBTpts)
   Phosphoenolpyruvate [cytosol] + D-glucitol [extracellular space] => Pyruvate [cytosol] + D-Sorbitol 6-phosphate [cytosol]
   Genes: (Rhodococcus_erythropolis_BG43__.RAST.CDS.3802 or Rhodococcus_erythropolis_BG43__.RAST.CDS.2669) and unknown genes and Rhodococcus_erythropolis_BG43__.RAST.CDS.3803
   MetaNetX MNXR4785

132. L-serine reversible transport via proton symport (SERt2r)
   H+ [extracellular space] + L-serine [extracellular space] <=> H+ [cytosol] + L-serine [cytosol]
   Genes: Rhodococcus_erythropolis_BG43__.RAST.CDS.4340
   MetaNetX MNXR104352

133. sulfate transport in via proton symport (SO4t2)
   H+ [extracellular space] + sulfate [extracellular space] <=> H+ [cytosol] + sulfate [cytosol]
   Genes: Rhodococcus_erythropolis_BG43__.RAST.CDS.5577 or Rhodococcus_erythropolis_BG43__.RAST.CDS.861 or Rhodococcus_erythropolis_BG43__.RAST.CDS.1115 or Rhodococcus_erythropolis_BG43__.RAST.CDS.2469
   MetaNetX MNXR4870

134. spermidine transport via ABC system (SPMDabc), EC 3.6.3.31
   ATP [cytosol] + H2O [cytosol] + Spermidine [extracellular space] => ADP [cytosol] + H+ [cytosol] + phosphate [cytosol] + Spermidine [cytosol]
   MetaNetX MNXR29075

135. succinate transport via proton symport (SUCCt2r)
   H+ [extracellular space] + Succinate [extracellular space] <=> H+ [cytosol] + Succinate [cytosol]
   MetaNetX MNXR4949

136. sucrose transport via PEP:Pyr PTS (SUCpts), EC 2.7.1.69
   Phosphoenolpyruvate [cytosol] + Sucrose [extracellular space] => Pyruvate [cytosol] + Sucrose 6-phosphate [cytosol]
   Genes: (Rhodococcus_erythropolis_BG43__.RAST.CDS.2669 or Rhodococcus_erythropolis_BG43__.RAST.CDS.3802) and Rhodococcus_erythropolis_BG43__.RAST.CDS.3803 and unknown genes
   MetaNetX MNXR4963

137. sulfoacetate transport via ABC system (SULFACabc)
   ATP [cytosol] + H2O [cytosol] + sulfoacetate [extracellular space] => ADP [cytosol] + H+ [cytosol] + phosphate [cytosol] + sulfoacetate [cytosol]
   Genes: Rhodococcus_erythropolis_BG43__.RAST.CDS.5852 and (Rhodococcus_erythropolis_BG43__.RAST.CDS.5858 or Rhodococcus_erythropolis_BG43__.RAST.CDS.5846 or Rhodococcus_erythropolis_BG43__.RAST.CDS.5778) and (Rhodococcus_erythropolis_BG43__.RAST.CDS.5750 or Rhodococcus_erythropolis_BG43__.RAST.CDS.5779 or Rhodococcus_erythropolis_BG43__.RAST.CDS.5847)
   MetaNetX MNXR4964

138. sulfate transport via ABC system (SULabc), EC 3.6.3.25
   ATP [cytosol] + H2O [cytosol] + sulfate [extracellular space] => ADP [cytosol] + H+ [cytosol] + phosphate [cytosol] + sulfate [cytosol]
   Genes: Rhodococcus_erythropolis_BG43__.RAST.CDS.2958 or (Rhodococcus_erythropolis_BG43__.RAST.CDS.3592 and Rhodococcus_erythropolis_BG43__.RAST.CDS.3594 and Rhodococcus_erythropolis_BG43__.RAST.CDS.3595 and Rhodococcus_erythropolis_BG43__.RAST.CDS.3593)
   MetaNetX MNXR4968

139. taurine transport via ABC system (TAURabc), EC 3.6.3.36
   ATP [cytosol] + H2O [cytosol] + Taurine [extracellular space] => ADP [cytosol] + H+ [cytosol] + phosphate [cytosol] + Taurine [cytosol]
   Genes: ((Rhodococcus_erythropolis_BG43__.RAST.CDS.5847 or Rhodococcus_erythropolis_BG43__.RAST.CDS.5779 or Rhodococcus_erythropolis_BG43__.RAST.CDS.5750) and Rhodococcus_erythropolis_BG43__.RAST.CDS.5852 and (Rhodococcus_erythropolis_BG43__.RAST.CDS.5778 or Rhodococcus_erythropolis_BG43__.RAST.CDS.5846 or Rhodococcus_erythropolis_BG43__.RAST.CDS.5858)) or Rhodococcus_erythropolis_BG43__.RAST.CDS.4803
   MetaNetX MNXR4988

140. Thiamine Transport in via Proton Antiport (THMt3)
   H+ [cytosol] + Thiamin [extracellular space] <=> H+ [extracellular space] + Thiamin [cytosol]
   Genes: Rhodococcus_erythropolis_BG43__.RAST.CDS.5064 or Rhodococcus_erythropolis_BG43__.RAST.CDS.572
   MetaNetX MNXR104829

141. trehalose transport via PEP:Pyr PTS (TREpts), EC 2.7.1.69
   Phosphoenolpyruvate [cytosol] + Trehalose [extracellular space] => Pyruvate [cytosol] + alpha,alpha-Trehalose 6-phosphate [cytosol]
   Genes: unknown gene and (Rhodococcus_erythropolis_BG43__.RAST.CDS.3802 or Rhodococcus_erythropolis_BG43__.RAST.CDS.2669) and Rhodococcus_erythropolis_BG43__.RAST.CDS.3803 and unknown gene
   MetaNetX MNXR5126

142. L-tryptophan reversible transport via proton symport (TRPt2r)
   H+ [extracellular space] + L-tryptophan [extracellular space] <=> H+ [cytosol] + L-tryptophan [cytosol]
   Genes: Rhodococcus_erythropolis_BG43__.RAST.CDS.4024
   MetaNetX MNXR5145

143. thiosulfate transport via ABC system (TSULabc), EC 3.6.3.25
   ATP [cytosol] + H2O [cytosol] + thiosulfate(2-) [extracellular space] => ADP [cytosol] + H+ [cytosol] + phosphate [cytosol] + thiosulfate(2-) [cytosol]
   Genes: Rhodococcus_erythropolis_BG43__.RAST.CDS.3595 or Rhodococcus_erythropolis_BG43__.RAST.CDS.3592
   MetaNetX MNXR5156

144. L-tyrosine reversible transport via proton symport (TYRt2r)
   H+ [extracellular space] + L-tyrosine [extracellular space] <=> H+ [cytosol] + L-tyrosine [cytosol]
   Genes: Rhodococcus_erythropolis_BG43__.RAST.CDS.4024
   MetaNetX MNXR5180

145. uracil transport in via proton symport (URAt2)
   H+ [extracellular space] + uracil [extracellular space] => H+ [cytosol] + uracil [cytosol]
   Genes: (Rhodococcus_erythropolis_BG43__.RAST.CDS.5064 or Rhodococcus_erythropolis_BG43__.RAST.CDS.572) or (Rhodococcus_erythropolis_BG43__.RAST.CDS.5870 or Rhodococcus_erythropolis_BG43__.RAST.CDS.5879)

146. Urea Transport via Facilitate Diffusion (UREAt)
   Urea [extracellular space] <=> Urea [cytosol]
   Genes: Rhodococcus_erythropolis_BG43__.RAST.CDS.516
   MetaNetX MNXR105156

147. L-valine transport via ABC system (VALabc)
   ATP [cytosol] + H2O [cytosol] + L-valine [extracellular space] => ADP [cytosol] + H+ [cytosol] + phosphate [cytosol] + L-valine [cytosol]
   Genes: (Rhodococcus_erythropolis_BG43__.RAST.CDS.1591 or Rhodococcus_erythropolis_BG43__.RAST.CDS.4359 or Rhodococcus_erythropolis_BG43__.RAST.CDS.1725 or Rhodococcus_erythropolis_BG43__.RAST.CDS.3200) or (Rhodococcus_erythropolis_BG43__.RAST.CDS.1587 or Rhodococcus_erythropolis_BG43__.RAST.CDS.3201) or Rhodococcus_erythropolis_BG43__.RAST.CDS.4357 or (Rhodococcus_erythropolis_BG43__.RAST.CDS.1724 or Rhodococcus_erythropolis_BG43__.RAST.CDS.4360 or Rhodococcus_erythropolis_BG43__.RAST.CDS.3199 or Rhodococcus_erythropolis_BG43__.RAST.CDS.1590 or Rhodococcus_erythropolis_BG43__.RAST.CDS.1368) or (Rhodococcus_erythropolis_BG43__.RAST.CDS.4358 or Rhodococcus_erythropolis_BG43__.RAST.CDS.3197 or Rhodococcus_erythropolis_BG43__.RAST.CDS.1588)
   MetaNetX MNXR5322

148. L-valine reversible transport via proton symport (VALt2r)
   H+ [extracellular space] + L-valine [extracellular space] <=> H+ [cytosol] + L-valine [cytosol]
   Genes: Rhodococcus_erythropolis_BG43__.RAST.CDS.4548
   MetaNetX MNXR5323

149. xanthine transport in via proton symport (XANt2)
   H+ [extracellular space] + Xanthine [extracellular space] => H+ [cytosol] + Xanthine [cytosol]
   Genes: Rhodococcus_erythropolis_BG43__.RAST.CDS.2118

150. Major Facilitator (Mfs) Tcdb:2.A.18.6.3 (r1144)
   L-glutamate [extracellular space] + Sodium [extracellular space] => L-glutamate [cytosol] + Sodium [cytosol]
   Genes: Rhodococcus_erythropolis_BG43__.RAST.CDS.3913

151. Major Facilitator(MFS) TCDB:2.A.1.14.6 (r2137)
   Chloride [extracellular space] <=> Chloride [cytosol]
   MetaNetX MNXR1218

152. Copper transport via ABC system (Cuabc), EC 3.6.3.4
   ATP [cytosol] + Cu2+ [extracellular space] + H2O [cytosol] => ADP [cytosol] + Cu2+ [cytosol] + H+ [cytosol] + phosphate [cytosol]
   Genes: Rhodococcus_erythropolis_BG43__.RAST.CDS.1019 or Rhodococcus_erythropolis_BG43__.RAST.CDS.4225
   MetaNetX MNXR19990

153. Copper export via ATPase (Cut1), EC 3.6.3, 3.6.3.4
   ATP [cytosol] + Cu2+ [cytosol] + H2O [cytosol] => ADP [cytosol] + Cu2+ [extracellular space] + H+ [cytosol] + phosphate [cytosol]
   Genes: Rhodococcus_erythropolis_BG43__.RAST.CDS.1019 or Rhodococcus_erythropolis_BG43__.RAST.CDS.4225
   MetaNetX MNXR19990

154. glucose/mannose:H+ permease (D_GLUMANt)
   D-Glutamate [extracellular space] + H+ [cytosol] + D-Mannose [cytosol] <=> D-Glutamate [cytosol] + H+ [extracellular space] + D-Mannose [extracellular space]
   Genes: Rhodococcus_erythropolis_BG43__.RAST.CDS.2738

155. mannose transport via ABC transporter (MANabc)
   ATP [cytosol] + H2O [cytosol] + D-Mannose [extracellular space] => ADP [cytosol] + H+ [cytosol] + D-Mannose [cytosol] + phosphate [cytosol]

156. D-mannose transport in via proton symport reversible (MANt2r)
   H+ [extracellular space] + D-Mannose [extracellular space] <=> H+ [cytosol] + D-Mannose [cytosol]
   Genes: Rhodococcus_erythropolis_BG43__.RAST.CDS.2738
   MetaNetX MNXR3431

157. D-mannose transport via PEP:Pyr PTS (MANpts)
   D-Mannose [extracellular space] + Phosphoenolpyruvate [cytosol] => D-Mannose 6-phosphate [cytosol] + Pyruvate [cytosol]
   Genes: (Rhodococcus_erythropolis_BG43__.RAST.CDS.2669 or Rhodococcus_erythropolis_BG43__.RAST.CDS.3802) and unknown genes and Rhodococcus_erythropolis_BG43__.RAST.CDS.3803 and unknown gene
   MetaNetX MNXR3429

158. magnesium transport via ABC system (MG2abc), EC 3.6.3.2
   ATP [cytosol] + H2O [cytosol] + magnesium [extracellular space] => ADP [cytosol] + H+ [cytosol] + magnesium [cytosol] + phosphate [cytosol]
   MetaNetX MNXR3513

159. magnesium transport in/out via permease (no H+) (MGt5)
   magnesium [cytosol] <=> magnesium [extracellular space]
   Genes: Rhodococcus_erythropolis_BG43__.RAST.CDS.3987 or Rhodococcus_erythropolis_BG43__.RAST.CDS.5705 or Rhodococcus_erythropolis_BG43__.RAST.CDS.4919
   MetaNetX MNXR3516

160. D-ribose transport out via ABC system (RIBABCte)
   ATP [cytosol] + H2O [cytosol] + D-ribose [cytosol] => ADP [cytosol] + H+ [cytosol] + phosphate [cytosol] + D-ribose [extracellular space]
   Genes: unknown gene and Rhodococcus_erythropolis_BG43__.RAST.CDS.202 and Rhodococcus_erythropolis_BG43__.RAST.CDS.5191 and Rhodococcus_erythropolis_BG43__.RAST.CDS.5190
   MetaNetX MNXR69860

161. D-ribose transport via ABC system (RIBabc), EC 3.6.3.17
   ATP [cytosol] + H2O [cytosol] + D-ribose [extracellular space] => ADP [cytosol] + H+ [cytosol] + phosphate [cytosol] + D-ribose [cytosol]
   Genes: unknown gene and Rhodococcus_erythropolis_BG43__.RAST.CDS.5191 and Rhodococcus_erythropolis_BG43__.RAST.CDS.5190 and Rhodococcus_erythropolis_BG43__.RAST.CDS.202
   MetaNetX MNXR69860